Carbohydrate-active enzymes of one genome, by CAZy family (locus or protein name [GenBank protein]).
Glycoside Hydrolases (GH) in 7 proteins; GlycosylTransferases (GT) in 16 proteins; Carbohydrate Esterases (CE) in 1 proteins; Carbohydrate-Binding Modules (CBM) in 3 proteins

GH3 (1): QJS67_14250 (NagZ) [WGX73140.1]
GH23 (3): QJS67_05215 [WGX73940.1]; QJS67_01050 [WGX73359.1]; QJS67_10105 [WGX72592.1]
GH25 (1): QJS67_12785 [WGX72951.1]
GH103 (1): QJS67_07175 (MltB) [WGX74205.1]
GHnc (1): QJS67_07180 [WGX74206.1]
GT2 (2): QJS67_14105 [WGX73122.1]; QJS67_12405 [WGX72899.1]
GT4 (4): QJS67_14400 [WGX73157.1]; QJS67_12420 [WGX72901.1]; QJS67_13945 [WGX73102.1]; QJS67_12410 [WGX72900.1]
GT19 (1): QJS67_05485 (LpxB) [WGX73971.1]
GT20 (1): QJS67_09045 [WGX72457.1]
GT28 (1): QJS67_11385 (MurG) [WGX72772.1]
GT51 (1): QJS67_07020 (MrcB) [WGX74180.1]
GT52 (1): QJS67_12400 [WGX72898.1]
GT81 (3): QJS67_02550 (fragment) [WGX73567.1]; QJS67_02555 (fragment) [WGX73568.1]; QJS67_02545 (fragment) [WGX73566.1]
GT119 (1): QJS67_07170 (RodA) [WGX74204.1]
GTnc (1): QJS67_12375 (PseG) (fragment) [WGX72894.1]
CE11 (1): QJS67_11355 (LpxC) [WGX72767.1]
CBM50 (3): QJS67_08945 (LysM) [WGX72442.1]; QJS67_02410 [WGX73548.1]; QJS67_12545 [WGX72920.1]

Name of this entry: Acinetobacter radioresistens Sample9_3.